Thiamine diphosphate biosynthesis in Thermoanaerobacter siderophilus SR4

Class: Cofactor biosynthesis. Proteins placed by automatic annotation (unreviewed entries).

Sub-pathway: 4-methyl-5-(2-phosphoethyl)-thiazole from 5-(2-hydroxyethyl)-4-methylthiazole
Step 1 of 1: hydroxyethylthiazole kinase (EC 2.7.1.50). Genes: thiM (ThesiDRAFT1_1735, I8R599)
  5-(2-hydroxyethyl)-4-methylthiazole + ATP = 4-methyl-5-(2-phosphooxyethyl)-thiazole + ADP + H(+) [RHEA:24212]

Sub-pathway: thiamine phosphate from 4-amino-2-methyl-5-diphosphomethylpyrimidine and 4-methyl-5-(2-phosphoethyl)-thiazole
Step 1 of 1: thiamine phosphate synthase (EC 2.5.1.3). Genes: thiE (ThesiDRAFT1_1734, I9KUH3)
  2-[(2R,5Z)-2-carboxy-4-methylthiazol-5(2H)-ylidene]ethyl phosphate + 4-amino-2-methyl-5-(diphosphooxymethyl)pyrimidine + 2 H(+) = thiamine phosphate + CO2 + diphosphate [RHEA:47844]
  2-(2-carboxy-4-methylthiazol-5-yl)ethyl phosphate + 4-amino-2-methyl-5-(diphosphooxymethyl)pyrimidine + 2 H(+) = thiamine phosphate + CO2 + diphosphate [RHEA:47848]
  4-methyl-5-(2-phosphooxyethyl)-thiazole + 4-amino-2-methyl-5-(diphosphooxymethyl)pyrimidine + H(+) = thiamine phosphate + diphosphate [RHEA:22328]

Not placed at a step:
Member: tRNA uracil 4-sulfurtransferase (EC 2.8.1.4). Genes: thiI (ThesiDRAFT1_1988, I9KVC6)
  [ThiI sulfur-carrier protein]-S-sulfanyl-L-cysteine + a uridine in tRNA + 2 reduced [2Fe-2S]-[ferredoxin] + ATP + H(+) = [ThiI sulfur-carrier protein]-L-cysteine + a 4-thiouridine in tRNA + 2 oxidized [2Fe-2S]-[ferredoxin] + AMP + diphosphate [RHEA:24176]
  [ThiS sulfur-carrier protein]-C-terminal Gly-Gly-AMP + S-sulfanyl-L-cysteinyl-[cysteine desulfurase] + AH2 = [ThiS sulfur-carrier protein]-C-terminal-Gly-aminoethanethioate + L-cysteinyl-[cysteine desulfurase] + A + AMP + 2 H(+) [RHEA:43340]
Member: phosphomethylpyrimidine synthase (EC 4.1.99.17). Genes: thiC (ThesiDRAFT1_0655, I9KS73)
  5-amino-1-(5-phospho-beta-D-ribosyl)imidazole + S-adenosyl-L-methionine = 4-amino-2-methyl-5-(phosphooxymethyl)pyrimidine + CO + 5'-deoxyadenosine + formate + L-methionine + 3 H(+) [RHEA:24840]
